1914243.6 (emmamglass/ProbioticsAndWomensHealth): Monoterpenoid biosynthesis
Organism: Citrobacter europaeus
4 reactions and 1 gene.
The model file names no subsystems; reactions are grouped by the subsystem or pathway that their identifiers have in BiGG, VMH, KEGG or MetaCyc, so a group may be only a fragment of its pathway.

reaction | equation | compartment | EC | gene rule | PMID
rxn01786_c: (-)-Limonene,NADPH:oxygen oxidoreductase (6-hydroxylating) | Limonene + NADPH + O2 + H+ => (-)-trans-Carveol + H2O + NADP | cytosol | 1.14.13.48 | ag:AAC25032 | -
rxn19263_c: Carveol Dehydrogenase | NADP + (-)-trans-Carveol <=> Carvol + NADPH + H+ | cytosol | 1.1.1.243 | ag:AAC25032 | -
rxn01788_c: (-)-Limonene,NADPH:oxygen oxidoreductase (7-hydroxylating) | NADPH + O2 + H+ + Limonene => Perillyl alcohol + H2O + NADP | cytosol | 1.14.13.49 | ag:AAC25032 | -
rxn01467_c: Geranyl-Diphosphate Diphosphate-Lyase [Cyclizing, (-)-Endo-Fenchol-Forming] | H2O + Geranyldiphosphate <=> Fenchyl alcohol + PPi + H+ | cytosol | 4.2.3.10 | - | -